A KEGG organism pathway
Organism: Synechocystis sp. PCC 6803 (Prokaryotes > Bacteria > Cyanobacteriota > Synechocystis)
The steps and any description are KEGG's general ones. This genome's genes are matched to them by orthology.

[Reactions]
- Phosphatidate => CDP-diacylglycerol. CTP + Phosphatidate <=> Diphosphate + CDP-diacylglycerol (R01799, EC 2.7.7.41). Catalysed by phosphatidate cytidylyltransferase: cdsA (slr1369).
- 1,2-Diacyl-sn-glycerol => Phosphatidate. ATP + 1,2-Diacyl-sn-glycerol <=> ADP + Phosphatidate (R02240, EC 2.7.1.107). Catalysed by diacylglycerol kinase (ATP): dgkA (slr0054).
- sn-Glycerol 3-phosphate <=> Glycerone phosphate. sn-Glycerol 3-phosphate + NAD+ <=> Glycerone phosphate + NADH + H+ (R00842, EC 1.1.1.94). Catalysed by glycerol-3-phosphate dehydrogenase (NAD(P)+): gpsA (slr1755).
- 1-Acyl-sn-glycerol 3-phosphate => Phosphatidate. Phosphatidate + CoA <=> 1-Acyl-sn-glycerol 3-phosphate + Acyl-CoA (R02241, EC 2.3.1.51). Catalysed by 1-acyl-sn-glycerol-3-phosphate acyltransferase: sll1848.
- sn-Glycerol 3-phosphate <=> Glycerone phosphate. sn-Glycerol 3-phosphate + NADP+ <=> Glycerone phosphate + NADPH + H+ (R00844, EC 1.1.1.94). Catalysed by glycerol-3-phosphate dehydrogenase (NAD(P)+): gpsA.
- sn-Glycerol 3-phosphate <=> Glycerone phosphate. sn-Glycerol 3-phosphate + FAD <=> Glycerone phosphate + FADH2 (R00848, EC 1.1.5.3). Catalysed by glycerol-3-phosphate dehydrogenase: glpD (sll1085).
- sn-Glycerol 3-phosphate => 1-Acyl-sn-glycerol 3-phosphate. Acyl phosphate + sn-Glycerol 3-phosphate <=> 1-Acyl-sn-glycerol 3-phosphate + Orthophosphate (R12241, EC 2.3.1.275). Catalysed by acyl phosphate:glycerol-3-phosphate acyltransferase: sll1973.
- CDP-diacylglycerol => Phosphatidylglycerophosphate. CDP-diacylglycerol + sn-Glycerol 3-phosphate <=> CMP + Phosphatidylglycerophosphate (R01801, EC 2.7.8.5). Catalysed by CDP-diacylglycerol---glycerol-3-phosphate 3-phosphatidyltransferase: pgsA (sll1522).
- Phosphatidylglycerophosphate => Phosphatidylglycerol. Phosphatidylglycerophosphate + H2O <=> Phosphatidylglycerol + Orthophosphate (R02029, EC 3.1.3.27). Catalysed by phosphatidylglycerophosphatase: slr0362.

Name of this pathway: Glycerophospholipid metabolism - Synechocystis sp. PCC 6803
KEGG pathway syn00564
Class: Metabolism > Lipid metabolism
